Two-component system - Streptomyces noursei ZPM
KEGG pathway sall02020
Organism: Streptomyces noursei ZPM (Prokaryotes > Bacteria > Actinomycetota > Streptomyces)
Derived from the reference map by orthology, which does not show that the pathway is active here.
Class: Environmental Information Processing > Signal transduction

Two-component signal transduction systems enable bacteria to sense, respond, and adapt to changes in their environment or in their intracellular state. Each two-component system consists of a sensor protein-histidine kinase (HK) and a response regulator (RR). In the prototypical two-component pathway, the sensor HK phosphorylates its own conserved His residue in response to a signal(s) in the environment. Subsequently, the phosphoryl group of HK is transferred onto a specific Asp residue on the RR. The activated RR can then effect changes in cellular physiology, often by regulating gene expression. Two-component pathways thus often enable cells to sense and respond to stimuli by inducing changes in transcription.

## Interactions and regulation (reference wiring, genes placed by orthology)
Orthophosphate is linked to SAZ_25350 [senX3] (relation type not given).
SAZ_25350 [senX3] activates SAZ_25355 [regX3] by phosphorylation.
SAZ_25355 [regX3] induces expression of SAZ_40295 [ALP], SAZ_24965 [pstS] and SAZ_25350 [senX3].
Potassium cation activates SAZ_02365 [kdpD]/SAZ_12175 [kdpD]/SAZ_40040 [kdpD].
SAZ_02365 [kdpD]/SAZ_12175 [kdpD]/SAZ_40040 [kdpD] activates SAZ_12170 [kdpE] by phosphorylation.
SAZ_12170 [kdpE] induces expression of SAZ_02335 [kdpA]/SAZ_12200 [kdpA] and SAZ_12190 [kdpB].

## Genes
SAZ_40295: alkaline phosphatase [K01077; EC 3.1.3.1]
SAZ_37315: alkaline phosphatase [K01113; EC 3.1.3.1]
[EC:3.1.3.1]
SAZ_37320: alkaline phosphatase [K01113; EC 3.1.3.1]
SAZ_25350: histidine kinase [K07768; EC 2.7.13.3]
SAZ_25355: XRE family transcriptional regulator [K07776]
SAZ_24965: phosphate ABC transporter substrate-binding protein [K02040]
SAZ_32145: hydroxyisourate hydrolase [K07127; EC 3.5.2.17]
SAZ_30385: RNA polymerase sigma70 [K02405]
SAZ_02365: sensor histidine kinase [K07646; EC 2.7.13.3]
SAZ_12175: histidine kinase [K07646; EC 2.7.13.3]
SAZ_40040: sensor histidine kinase [K07646; EC 2.7.13.3]
SAZ_12170: transcriptional regulator [K07667]
SAZ_02335: ATPase [K01546]
SAZ_12200: ATPase [K01546]
SAZ_02340: potassium-transporting ATPase subunit
SAZ_04670: potassium-transporting ATPase subunit
SAZ_12190: hypothetical protein [K01547; EC 7.2.2.6]
SAZ_12195: potassium-transporting ATPase subunit
SAZ_02345: potassium-transporting ATPase subunit
